AMP biosynthesis via de novo pathway in Salinicoccus hispanicus

Class: Purine metabolism. Proteins placed by automatic annotation (unreviewed entries).

Sub-pathway: AMP from IMP
Step 1 of 2: adenylosuccinate synthase (EC 6.3.4.4). Genes: purA (GQ671_10085, A0A6N8U1H9)
  IMP + L-aspartate + GTP = N(6)-(1,2-dicarboxyethyl)-AMP + GDP + phosphate + 2 H(+) [RHEA:15753]
Step 2 of 2: adenylosuccinate lyase (EC 4.3.2.2). Genes: purB (GQ671_11760, A0A6N8U6J5)
  (2S)-2-[5-amino-1-(5-phospho-beta-D-ribosyl)imidazole-4-carboxamido]succinate = 5-amino-1-(5-phospho-beta-D-ribosyl)imidazole-4-carboxamide + fumarate [RHEA:23920]
  N(6)-(1,2-dicarboxyethyl)-AMP = fumarate + AMP [RHEA:16853]
